# Phosphonate and phosphinate metabolism - Halapricum salinum
KEGG pathway hsn00440
Organism: Halapricum salinum (Prokaryotes > Archaea > Methanobacteriota > Halapricum)
Projected from a reference pathway through KEGG orthologs, so not all of it need apply to this organism.
Class: Metabolism > Metabolism of other amino acids

Natural products containing carbon-phosphorous bonds, so-called C-P compounds, are derivatives of phosphonate and phosphinate with substitution of alkyl group for hydrogen of phosphorus-hydrogen bonds. C-P compounds have been found in many organisms, but only protists and bacteria, mostly Actinobacteria, have biosynthetic capacity. A common reaction in the biosynthetic pathway is C-P bond forming reaction from phosphoenolpyruvate (PEP) to phosphonopyruvate (PnPy) catalyzed by PEP phosphomutase. 2-Aminoethylphosphonate (AEP) is the most abundant C-P compound in the natural world. AEP derivatives include phosphonoprotein, phosphonoglycan, and phosphonolipid. Other known C-P compounds are bioactive substances used in medicine (antibiotics) and agriculture (herbicide) such as fosfomycin, FR-33289, rhizocticin, and bialaphos.

## Reactions
- Methylphosphonate => alpha-D-Ribose 1-methylphosphonate 5-triphosphate. ATP + Methylphosphonate <=> alpha-D-Ribose 1-methylphosphonate 5-triphosphate + Adenine (R10185, EC 2.7.8.37). Catalysed by alpha-D-ribose 1-methylphosphonate 5-triphosphate synthase subunit PhnL: DV733_06620; alpha-D-ribose 1-methylphosphonate 5-triphosphate synthase subunit PhnI: DV733_06635; alpha-D-ribose 1-methylphosphonate 5-triphosphate synthase subunit PhnH: phnH (DV733_06640); alpha-D-ribose 1-methylphosphonate 5-triphosphate synthase subunit PhnG: phnG (DV733_06645).
- alpha-D-Ribose 1-methylphosphonate 5-triphosphate => alpha-D-Ribose 1-methylphosphonate 5-phosphate. alpha-D-Ribose 1-methylphosphonate 5-triphosphate + H2O <=> alpha-D-Ribose 1-methylphosphonate 5-phosphate + Diphosphate (R10186, EC 3.6.1.63). Catalysed by alpha-D-ribose 1-methylphosphonate 5-triphosphate diphosphatase: DV733_06615.
- alpha-D-Ribose 1-methylphosphonate 5-phosphate => Methane + alpha-D-Ribose 1,2-cyclic phosphate 5-phosphate. alpha-D-Ribose 1-methylphosphonate 5-phosphate + S-Adenosyl-L-methionine + Reduced acceptor <=> alpha-D-Ribose 1,2-cyclic phosphate 5-phosphate + Methane + L-Methionine + 5'-Deoxyadenosine + Acceptor (R10204, EC 4.7.1.1). Catalysed by alpha-D-ribose 1-methylphosphonate 5-phosphate C-P lyase: DV733_06630.
- alpha-D-Ribose 1,2-cyclic phosphate 5-phosphate => D-Ribose 1,5-bisphosphate. alpha-D-Ribose 1,2-cyclic phosphate 5-phosphate + H2O <=> D-Ribose 1,5-bisphosphate (R10205, EC 3.1.4.55). Catalysed by phosphoribosyl 1,2-cyclic phosphate phosphodiesterase: DV733_00575.
